Organism: Paenibacillus cremeus. Proteins placed by automatic annotation (unreviewed entries).

Sub-pathway: L-histidine from 5-phospho-alpha-D-ribose 1-diphosphate
Step 1 of 9: ATP phosphoribosyltransferase (EC 2.4.2.17). Genes: hisG (FPZ49_09665, A0A559KDV9)
  1-(5-phospho-beta-D-ribosyl)-ATP + diphosphate = 5-phospho-alpha-D-ribose 1-diphosphate + ATP [RHEA:18473]
Step 3 of 9: phosphoribosyl-AMP cyclohydrolase (EC 3.5.4.19); phosphoribosyl-ATP diphosphatase (EC 3.6.1.31). Genes: hisI (FPZ49_09640, A0A559KDV3)
  1-(5-phospho-beta-D-ribosyl)-5'-AMP + H2O = 1-(5-phospho-beta-D-ribosyl)-5-[(5-phospho-beta-D-ribosylamino)methylideneamino]imidazole-4-carboxamide [RHEA:20049]
  1-(5-phospho-beta-D-ribosyl)-ATP + H2O = 1-(5-phospho-beta-D-ribosyl)-5'-AMP + diphosphate + H(+) [RHEA:22828]
Step 5 of 9: imidazole glycerol-phosphate synthase (EC 4.3.2.10). Genes: hisF (FPZ49_09645, A0A559KDW1)
  5-[(5-phospho-1-deoxy-D-ribulos-1-ylimino)methylamino]-1-(5-phospho-beta-D-ribosyl)imidazole-4-carboxamide + L-glutamine = D-erythro-1-(imidazol-4-yl)glycerol 3-phosphate + 5-amino-1-(5-phospho-beta-D-ribosyl)imidazole-4-carboxamide + L-glutamate + H(+) [RHEA:24793]
Step 5 of 9: imidazole glycerol-phosphate synthase (EC 4.3.2.10); glutaminase (EC 3.5.1.2). Genes: hisH (FPZ49_09650, A0A559KDV2)
  5-[(5-phospho-1-deoxy-D-ribulos-1-ylimino)methylamino]-1-(5-phospho-beta-D-ribosyl)imidazole-4-carboxamide + L-glutamine = D-erythro-1-(imidazol-4-yl)glycerol 3-phosphate + 5-amino-1-(5-phospho-beta-D-ribosyl)imidazole-4-carboxamide + L-glutamate + H(+) [RHEA:24793]
  L-glutamine + H2O = L-glutamate + NH4(+) [RHEA:15889]
Step 6 of 9: imidazoleglycerol-phosphate dehydratase (EC 4.2.1.19). Genes: hisB (FPZ49_09655, A0A559KDX8)
  D-erythro-1-(imidazol-4-yl)glycerol 3-phosphate = 3-(imidazol-4-yl)-2-oxopropyl phosphate + H2O [RHEA:11040]
Step 7 of 9: histidinol-phosphate transaminase (EC 2.6.1.9). Genes: hisC (FPZ49_18605, A0A559K8K4), hisC (FPZ49_02685, A0A559KHN4)
  L-histidinol phosphate + 2-oxoglutarate = 3-(imidazol-4-yl)-2-oxopropyl phosphate + L-glutamate [RHEA:23744]
Step 8 of 9: histidinol-phosphatase (EC 3.1.3.15). Genes: FPZ49_31210 (A0A559JVS1), hisJ (FPZ49_09635, A0A559KDX1), hisJ (FPZ49_05570, A0A559KFP1)
  L-histidinol phosphate + H2O = L-histidinol + phosphate [RHEA:14465]
Step 9 of 9: histidinol dehydrogenase (EC 1.1.1.23). Genes: hisD (FPZ49_09660, A0A559KDX5)
  L-histidinol + 2 NAD(+) + H2O = L-histidine + 2 NADH + 3 H(+) [RHEA:20641]

Not placed at a step:
Other members. Genes: hisZ (FPZ49_09670, A0A559KDV5)

Pathway: L-histidine biosynthesis (amino-acid biosynthesis) in Paenibacillus cremeus.
